Organism: Trametes coccinea BRFM310. Proteins placed by automatic annotation (unreviewed entries).

Other members. Genes: PYCCODRAFT_1435009 (A0A1Y2IR69)

Pathway: cellulose degradation (glycan metabolism) in Trametes coccinea BRFM310.
